Organism: Streptomonospora litoralis. Proteins placed by automatic annotation (unreviewed entries).

Sub-pathway: 7,8-diaminononanoate from 8-amino-7-oxononanoate (SAM route)
Step 1 of 1: adenosylmethionine--8-amino-7-oxononanoate transaminase (EC 2.6.1.62). Genes: bioA (EKD16_07055, A0A4P6Q3F1)
  (8S)-8-amino-7-oxononanoate + S-adenosyl-L-methionine = S-adenosyl-4-methylsulfanyl-2-oxobutanoate + (7R,8S)-7,8-diammoniononanoate [RHEA:16861]

Sub-pathway: biotin from 7,8-diaminononanoate
Step 1 of 2: dethiobiotin synthase (EC 6.3.3.3). Genes: bioD (EKD16_07060, A0A4P6PYA3)
  (7R,8S)-7,8-diammoniononanoate + CO2 + ATP = (4R,5S)-dethiobiotin + ADP + phosphate + 3 H(+) [RHEA:15805]
Step 2 of 2: biotin synthase (EC 2.8.1.6). Genes: bioB (EKD16_12420, A0A4P6Q659)
  (4R,5S)-dethiobiotin + (sulfur carrier)-SH + 2 reduced [2Fe-2S]-[ferredoxin] + 2 S-adenosyl-L-methionine = (sulfur carrier)-H + biotin + 2 5'-deoxyadenosine + 2 L-methionine + 2 oxidized [2Fe-2S]-[ferredoxin] [RHEA:22060]

Pathway: biotin biosynthesis (cofactor biosynthesis) in Streptomonospora litoralis.
